# GRMZM2G341747 targets

Organism: Zea mays
Source: PlantRegMap
Method: promoter motif matches that lie in conserved elements or pass the FunTFBS conservation filter

Targets with a functional binding site (FunTFBS) (15):
GRMZM2G023312, GRMZM2G023328, GRMZM2G045070, GRMZM2G073275, GRMZM2G075828, GRMZM2G078204, GRMZM2G095305, GRMZM2G105510, GRMZM2G124938, GRMZM2G152549, GRMZM2G374065, GRMZM2G377641, GRMZM2G420758, GRMZM2G471579, GRMZM5G816582

Targets with a motif in a conserved element (156):
AC186417.3_FG004, AC193500.3_FG003, AC194264.3_FG006, AC194970.5_FG009, AC195864.3_FG017, AC196502.3_FG003, AC197705.4_FG004, AC199492.3_FG001, AC203925.3_FG002, AC204515.4_FG003, AC207342.3_FG008, AC209050.3_FG001, AC216067.3_FG002, AC234157.1_FG003, AC234158.1_FG005, AC234575.1_FG003, GRMZM2G001721, GRMZM2G002002, GRMZM2G002805, GRMZM2G005195, GRMZM2G006080, GRMZM2G006676, GRMZM2G010389, GRMZM2G011401, GRMZM2G014653,
GRMZM2G017522, GRMZM2G027797, GRMZM2G029065, GRMZM2G031904, GRMZM2G035821, GRMZM2G035985, GRMZM2G036351, GRMZM2G042612, GRMZM2G042838, GRMZM2G047818, GRMZM2G050734, GRMZM2G051219, GRMZM2G051932, GRMZM2G052619, GRMZM2G052720, GRMZM2G055434, GRMZM2G060045, GRMZM2G061099, GRMZM2G061206, GRMZM2G061626, GRMZM2G061672, GRMZM2G062425, GRMZM2G064640, GRMZM2G067546, GRMZM2G070375,
GRMZM2G071154, GRMZM2G073303, GRMZM2G075101, GRMZM2G075336, GRMZM2G077340, GRMZM2G077828, GRMZM2G078820, GRMZM2G080083, GRMZM2G082612, GRMZM2G084296, GRMZM2G085420, GRMZM2G090070, GRMZM2G090747, GRMZM2G095211, GRMZM2G099056, GRMZM2G103647, GRMZM2G105317, GRMZM2G105627, GRMZM2G107187, GRMZM2G108859, GRMZM2G109843, GRMZM2G112799, GRMZM2G114578, GRMZM2G117410, GRMZM2G117854,
GRMZM2G117956, GRMZM2G121066, GRMZM2G122296, GRMZM2G124532, GRMZM2G125935, GRMZM2G126204, GRMZM2G127717, GRMZM2G129554, GRMZM2G133483, GRMZM2G136960, GRMZM2G137380, GRMZM2G138566, GRMZM2G140070, GRMZM2G140078, GRMZM2G143025, GRMZM2G143699, GRMZM2G146207, GRMZM2G148074, GRMZM2G158204, GRMZM2G158447, GRMZM2G162443, GRMZM2G162466, GRMZM2G163459, GRMZM2G166780, GRMZM2G169942,
GRMZM2G173654, GRMZM2G174396, GRMZM2G178998, GRMZM2G179274, GRMZM2G179797, GRMZM2G180863, GRMZM2G300786, GRMZM2G300945, GRMZM2G316371, GRMZM2G318180, GRMZM2G323757, GRMZM2G331474, GRMZM2G336456, GRMZM2G340257, GRMZM2G344573, GRMZM2G348241, GRMZM2G351810, GRMZM2G352891, GRMZM2G358667, GRMZM2G359779, GRMZM2G361611, GRMZM2G372297, GRMZM2G376061, GRMZM2G387341, GRMZM2G389645,
GRMZM2G390374, GRMZM2G392554, GRMZM2G397684, GRMZM2G405203, GRMZM2G412441, GRMZM2G414621, GRMZM2G415215, GRMZM2G420935, GRMZM2G422045, GRMZM2G438998, GRMZM2G441541, GRMZM2G449558, GRMZM2G456238, GRMZM2G465598, GRMZM2G474537, GRMZM2G475882, GRMZM2G477762, GRMZM2G479987, GRMZM2G488458, GRMZM2G532387, GRMZM5G805585, GRMZM5G819222, GRMZM5G821433, GRMZM5G821439, GRMZM5G822426,
GRMZM5G824944, GRMZM5G838496, GRMZM5G839416, GRMZM5G865325, GRMZM5G880803, GRMZM5G892787

Family: CAMTA
